L-asparagine biosynthesis in Texcoconibacillus texcoconensis

Class: Amino-acid biosynthesis. Proteins placed by automatic annotation (unreviewed entries).

Sub-pathway: L-asparagine from L-aspartate (ammonia route)
Step 1 of 1: aspartate--ammonia ligase (EC 6.3.1.1). Genes: asnA (HNQ41_000122, A0A840QH51)
  L-aspartate + NH4(+) + ATP = L-asparagine + AMP + diphosphate + H(+) [RHEA:11372]
